MapMan bin: Protein translocation > mitochondrion > inner mitochondrion membrane presequence-dependent insertion system
Species: Beta vulgaris
Database: MapMan bin assignment (PLAZA 5.0)
Identifier: 23.2.5
Parent bin: Protein translocation > mitochondrion
Child terms with annotated genes: Protein translocation > mitochondrion > inner mitochondrion membrane presequence-dependent insertion system > membrane insertase (Oxa1) (1)

Protein translocation > mitochondrion > inner mitochondrion membrane presequence-dependent insertion system > membrane insertase (Oxa1) (1):
EL10Ac5g12913
